Hydrogen sulfide biosynthesis in Corchorus capsularis

Class: Sulfur metabolism. Proteins placed by automatic annotation (unreviewed entries).

Sub-pathway: sulfite from sulfate
Step 2 of 3: adenylyl-sulfate kinase (EC 2.7.1.25). Genes: CCACVL1_26526 (A0A1R3GEF5), CCACVL1_22882 (A0A1R3GWD5)
  adenosine 5'-phosphosulfate + ATP = 3'-phosphoadenylyl sulfate + ADP + H(+) [RHEA:24152]
